# Cytoskeleton organisation > microtubular network > Kinesin microtubule-based motor protein activities > motor protein (Kinesin-13)

Organism: Salvia bowleyana
Source: MapMan bin assignment (PLAZA 5.0)

Genes assigned to this bin (2):
- SalBow2G1545
- SalBow2G2989

Identifier: 20.1.3.11
Parent bin: Cytoskeleton organisation > microtubular network > Kinesin microtubule-based motor protein activities
